A KEGG organism pathway
Organism: Aurantivibrio infirmus 4NH20-0068
The steps and any description are KEGG's general ones. This genome's genes are matched to them by orthology.
Only part of this genome's gene assignments is listed here.

Reactions:
* Malonyl-[acp] methyl ester => 3-Ketoglutaryl-[acp] methyl ester. Malonyl-[acp] methyl ester + Malonyl-[acyl-carrier protein] <=> 3-Ketoglutaryl-[acp] methyl ester + CO2 + Acyl-carrier protein (R10115, EC 2.3.1.41). Catalysed by 3-oxoacyl-[acyl-carrier-protein] synthase I: fabB (NBRC116181_31240).
* Glutaryl-[acp] methyl ester => 3-Ketopimeloyl-[acp] methyl ester. Glutaryl-[acp] methyl ester + Malonyl-[acyl-carrier protein] <=> 3-Ketopimeloyl-[acp] methyl ester + CO2 + Acyl-carrier protein (R10119, EC 2.3.1.41). Catalysed by 3-oxoacyl-[acyl-carrier-protein] synthase I: fabB.

This pathway is Biotin metabolism - Aurantivibrio infirmus 4NH20-0068.
KEGG pathway aif00780
Class: Metabolism > Metabolism of cofactors and vitamins

Biotin (vitamin H or vitamin B7) is the essential cofactor of biotin-dependent carboxylases, such as pyruvate carboxylase and acetyl-CoA carboxylase. Mammals cannot synthesize biotin, while in bacteria, fungi, and plants it is synthesized from pimelate thioester through different pathways. In E. coli and many organisms, pimelate thioester is derived from malonyl-ACP. The pathway starts with the methylation to malonyl-ACP methyl ester, followed by the fatty acid chain elongation cycle to form pimeloyl-ACP methyl ester, which is then demethylated to form pimeloyl-ACP. Pimeloyl-ACP is converted to biotin through the final four steps in the biotin bicyclic ring assembly, which are conserved among biotin-producing organisms. In B. subtilis, biotin is derived from pimeloyl-ACP formed by oxidative cleavage of long-chain acyl-ACPs. Some bacteria synthesize biotin from pimeloyl-CoA derived from pimelate. Biotin is covalently attached to biotin-dependent carboxylase by biotin protein ligase, also known as holocarboxylase synthase in mammals, to form an active holocarboxylase. After degradation of the biotinylated carboxylase into biocytin, it is further degraded by biotinidase to release free biotin, which is recycled in holocarboxylase synthesis. Biotin is catabolized by beta-oxidation of the valeric acid side chain or oxidation of sulfur in the heterocyclic ring.
